Organism: Pseudaminobacter soli (ex Li et al. 2025). Proteins placed by automatic annotation (unreviewed entries).

Sub-pathway: dUMP from dCTP (dUTP route)
Step 2 of 2: dUTP diphosphatase (EC 3.6.1.23). Genes: dut (C7I85_08010, A0A2P7SID2)
  dUTP + H2O = dUMP + diphosphate + H(+) [RHEA:10248]

Pathway: dUMP biosynthesis (pyrimidine metabolism) in Pseudaminobacter soli (ex Li et al. 2025).
